MapMan bin: RNA biosynthesis > RNA polymerase II-dependent transcription > transcription co-activation > SAGA complex > HAT histone acetyltransferase module
Species: Solanum tuberosum
Database: MapMan bin assignment (PLAZA 5.0)
Identifier: 15.3.4.3.1
Parent bin: RNA biosynthesis > RNA polymerase II-dependent transcription > transcription co-activation > SAGA complex
Child terms with annotated genes: RNA biosynthesis > RNA polymerase II-dependent transcription > transcription co-activation > SAGA complex > HAT histone acetyltransferase module > component ADA2 (1); RNA biosynthesis > RNA polymerase II-dependent transcription > transcription co-activation > SAGA complex > HAT histone acetyltransferase module > component SGF29 (1)

RNA biosynthesis > RNA polymerase II-dependent transcription > transcription co-activation > SAGA complex > HAT histone acetyltransferase module > component ADA2 (1):
- LOC102589430 (transcriptional adapter ADA2b)

RNA biosynthesis > RNA polymerase II-dependent transcription > transcription co-activation > SAGA complex > HAT histone acetyltransferase module > component SGF29 (1):
LOC102584443
